Organism: Sphingobacterium phlebotomi. Proteins placed by automatic annotation (unreviewed entries).

Sub-pathway: N-formimidoyl-L-glutamate from L-histidine
Step 1 of 3: histidine ammonia-lyase (EC 4.3.1.3). Genes: hutH (FXV77_12405, A0A5D4H5F7)
  L-histidine = trans-urocanate + NH4(+) [RHEA:21232]
Step 2 of 3: urocanate hydratase (EC 4.2.1.49). Genes: FXV77_12415 (A0A5D4H4S9)
  4-imidazolone-5-propanoate = trans-urocanate + H2O [RHEA:13101]

Sub-pathway: L-glutamate from N-formimidoyl-L-glutamate (hydrolase route)
Step 1 of 1: formimidoylglutamase (EC 3.5.3.8). Genes: hutG (FXV77_12420, A0A5D4H7V6)
  N-formimidoyl-L-glutamate + H2O = formamide + L-glutamate [RHEA:22492]

Pathway: L-histidine degradation into L-glutamate (amino-acid degradation) in Sphingobacterium phlebotomi.
